A KEGG organism pathway
Organism: Augochlora pura (Eukaryotes > Animals > Insects > Hymenoptera)
The steps and any description are KEGG's general ones. This genome's genes are matched to them by orthology.
Only part of this genome's gene assignments is listed here.

## Reaction sequence 1 (genes listed for only part of it)
Step 1: [Protein]-L-serine => (Xyl)1 (Ser)1. UDP-D-xylose + [Protein]-L-serine <=> UDP + G00154 (R05925, EC 2.4.2.26). Catalysed by protein xylosyltransferase: Oxt (144470862).
Step 2: (Xyl)1 (Ser)1 => (Gal)1 (Xyl)1 (Ser)1. UDP-D-galactose + G00154 <=> UDP + G00155 (R05926, EC 2.4.1.133). Catalysed by xylosylprotein 4-beta-galactosyltransferase: Beta4galt7 (144471166).
Step 3: (Gal)1 (Xyl)1 (Ser)1 => (Gal)2 (Xyl)1 (Ser)1. Reaction R05927.
Step 4: (Gal)2 (Xyl)1 (Ser)1 => (Gal)2 (GlcA)1 (Xyl)1 (Ser)1. Reaction R05928.

## Reaction sequence 2 (genes listed for only part of it)
Step 1: (Gal)2 (GlcA)1 (Xyl)1 (Ser)1 => (Gal)2 (GalNAc)1 (GlcA)1 (Xyl)1 (Ser)1. Reaction R05929.
Step 2: (Gal)2 (GalNAc)1 (GlcA)1 (Xyl)1 (Ser)1 => (Gal)2 (GalNAc)1 (GlcA)2 (Xyl)1 (Ser)1. UDP-D-glucuronate + G00158 <=> UDP + G00159 (R05931, EC 2.4.1.226). Catalysed by chondroitin sulfate synthase: Chsy (144468211).
Step 3: (Gal)2 (GalNAc)1 (GlcA)2 (Xyl)1 (Ser)1 => (Gal)2 (GalNAc)2 (GlcA)2 (Xyl)1 (Ser)1. UDP-N-acetyl-D-galactosamine + G00159 <=> UDP + G00160 (R05932, EC 2.4.1.175). Catalysed by chondroitin sulfate synthase: Chsy.

The pathway described above: Glycosaminoglycan biosynthesis - chondroitin sulfate / dermatan sulfate - Augochlora pura
KEGG pathway apur00532
Class: Metabolism > Glycan biosynthesis and metabolism

Glycosaminoglycans (GAGs) are linear polysaccharide chains consisting of repeating disaccharide units and form proteglycans by covalently attaching to their core proteins. Chondroitin sulfate (CS) is a glycosaminoglycan with the disaccharide unit of beta-D-galactosamine (GalNAc) and beta-D-glucuronic acid (GlcA), and often modified with ester-linked sulfate at certain positions. Dermatan sulfate (DS) is a modified form of CS, in which a portion of D-glucuronate residues is epimerized to L-iduronates (IdoA). CS and DS are linked to serine residues in core proteins via a linkage tetrasaccharide formed by the transfer of xylose and three more residues. The assembly process of CS is initiated by transferring GalNAc residue to the linkage tetrasaccharide. The polymerization is catalyzed by bifunctional enzymes (chondroitin synthases) possessing both beta 1,3 glucuronosyltransferase and beta 1,4 N-acetylgalactosaminyltransferase activities. Chondroitin polymerization also requires the action of the chondroitin polymerizing factor. There are various O-sulfation patterns in CS and DS, where 4-O sulfation and 6-O sulfation of GalNAc and 2-O-sulfation of the uronic acids (GlcA / IdoA) are mainly found.
